# Selenocompound metabolism - Octopus sinensis (East Asian common octopus)
KEGG pathway osn00450
Organism: Octopus sinensis (East Asian common octopus) (Eukaryotes > Animals > other Protostomes > Mollusks)
Projected from a reference pathway through KEGG orthologs, so not all of it need apply to this organism.
Class: Metabolism > Metabolism of other amino acids

## Reactions
  Hydrogen selenide => Selenophosphoric acid. ATP + Hydrogen selenide + H2O <=> AMP + Selenophosphoric acid + Orthophosphate (R03595, EC 2.7.9.3). Catalysed by selenide, water dikinase: 115210685.
  O-Phosphoseryl-tRNA(Sec) + Selenophosphoric acid => L-Selenocysteinyl-tRNA(Sec). O-Phosphoseryl-tRNA(Sec) + Selenophosphoric acid + H2O <=> L-Selenocysteinyl-tRNA(Sec) + 2 Orthophosphate (R08224, EC 2.9.1.2). Catalysed by O-phospho-L-seryl-tRNASec:L-selenocysteinyl-tRNA synthase: 115229226.
  Selenate => Adenylyl selenate. ATP + Selenate <=> Diphosphate + Adenylyl selenate (R04929, EC 2.7.7.4). Catalysed by 3'-phosphoadenosine 5'-phosphosulfate synthase: 115230644.
  Se-Methyl-L-selenocysteine => Methaneselenol. Se-Methyl-L-selenocysteine + H2O <=> Pyruvate + Ammonia + Methaneselenol (R09366, EC 4.4.1.1, 4.4.1.13). Catalysed by kynurenine---oxoglutarate transaminase / cysteine-S-conjugate beta-lyase / glutamine---phenylpyruvate transaminase: 115232476; cystathionine gamma-lyase: 115223921.
  Se-Methyl-L-selenocysteine => Methylselenopyruvate. Se-Methyl-L-selenocysteine + 4-Methylthio-2-oxobutanoic acid <=> Methylselenopyruvate + L-Methionine (R09373, EC 2.6.1.-). Catalysed by kynurenine---oxoglutarate transaminase / cysteine-S-conjugate beta-lyase / glutamine---phenylpyruvate transaminase: 115232476.
  L-Selenocystathionine => Selenohomocysteine. L-Selenocystathionine + H2O <=> Selenohomocysteine + Ammonia + Pyruvate (R04941, EC 4.4.1.13). Catalysed by kynurenine---oxoglutarate transaminase / cysteine-S-conjugate beta-lyase / glutamine---phenylpyruvate transaminase: 115232476.
  Selenohomocysteine => L-Selenomethionine. Selenohomocysteine + 5-Methyltetrahydropteroyltri-L-glutamate <=> L-Selenomethionine + Tetrahydropteroyltri-L-glutamate (R09365, EC 2.1.1.13). Catalysed by 5-methyltetrahydrofolate--homocysteine methyltransferase: 115217904.
  L-Selenomethionine => Methaneselenol. L-Selenomethionine + H2O <=> Methaneselenol + Ammonia + 2-Oxobutanoate (R04770, EC 4.4.1.1). Catalysed by cystathionine gamma-lyase: 115223921.
  L-Selenomethionine => Selenomethionyl-tRNA(Met). ATP + L-Selenomethionine + tRNA(Met) <=> AMP + Diphosphate + Selenomethionyl-tRNA(Met) (R04773, EC 6.1.1.10). Catalysed by methionyl-tRNA synthetase: 115215672, 115220931, 115231615, 115232000.
  Selenite => Hydrogen selenide. Hydrogen selenide + 3 NADP+ + 3 H2O <=> Selenite + 3 NADPH + 5 H+ (R03596, EC 1.8.1.9). Catalysed by thioredoxin reductase (NADPH): 115209346, 115217181.
  L-Seryl-tRNA(Sec) => O-Phosphoseryl-tRNA(Sec). L-Seryl-tRNA(Sec) + ATP <=> O-Phosphoseryl-tRNA(Sec) + ADP (R08223, EC 2.7.1.164). Catalysed by O-phosphoseryl-tRNA(Sec) kinase: 115230201.
  Methylselenic acid => Methaneselenol. 2 NADPH + 2 H+ + Methylselenic acid <=> 2 NADP+ + 2 H2O + Methaneselenol (R09372, EC 1.8.1.9). Catalysed by thioredoxin reductase (NADPH): 115209346, 115217181.
